# L484_006978 targets

Organism: Morus notabilis
Source: PlantRegMap
Method: promoter scan with the factor's binding motif, no further support

Genes with the motif in their promoter (355):
Cytochrome, G-type, L484_000022, L484_000062, L484_000114, L484_000165, L484_000291, L484_000386, L484_000416, L484_000651, L484_000847, L484_000891, L484_000893, L484_000993, L484_000995, L484_001015, L484_001078, L484_001528, L484_001670, L484_001671, L484_001736, L484_001737, L484_001834, L484_001836, L484_001908,
L484_002050, L484_002358, L484_002369, L484_002613, L484_002684, L484_002771, L484_002822, L484_002874, L484_002937, L484_002942, L484_003031, L484_003078, L484_003086, L484_003093, L484_003198, L484_003242, L484_003449, L484_003563, L484_003626, L484_003708, L484_003801, L484_003823, L484_003842, L484_003862, L484_003876,
L484_004083, L484_004117, L484_004146, L484_004231, L484_004389, L484_004409, L484_004421, L484_004475, L484_004546, L484_004572, L484_004736, L484_004771, L484_004825, L484_004969, L484_005045, L484_005102, L484_005276, L484_005288, L484_005493, L484_005595, L484_005597, L484_005706, L484_005722, L484_005732, L484_005817,
L484_005902, L484_006159, L484_006244, L484_006275, L484_006302, L484_006340, L484_006354, L484_006375, L484_006599, L484_006684, L484_006893, L484_007046, L484_007377, L484_007383, L484_007453, L484_007459, L484_007460, L484_007583, L484_007733, L484_007793, L484_007980, L484_008053, L484_008137, L484_008195, L484_008283,
L484_008284, L484_008332, L484_008410, L484_008501, L484_008546, L484_008592, L484_008604, L484_008617, L484_008622, L484_008691, L484_008701, L484_008790, L484_008868, L484_008974, L484_009116, L484_009120, L484_009125, L484_009190, L484_009199, L484_009303, L484_009434, L484_009547, L484_009595, L484_009609, L484_009691,
L484_009776, L484_009871, L484_009907, L484_010008, L484_010135, L484_010161, L484_010408, L484_010425, L484_010500, L484_010549, L484_010589, L484_010829, L484_010861, L484_010894, L484_010895, L484_011037, L484_011040, L484_011041, L484_011045, L484_011212, L484_011425, L484_011462, L484_011468, L484_011586, L484_011659,
L484_011722, L484_011745, L484_011763, L484_011821, L484_011962, L484_012171, L484_012201, L484_012272, L484_012275, L484_012632, L484_012696, L484_012731, L484_012764, L484_012813, L484_012814, L484_012955, L484_012993, L484_013162, L484_013169, L484_013411, L484_013621, L484_013654, L484_013760, L484_013801, L484_013803,
L484_013867, L484_013912, L484_014049, L484_014107, L484_014203, L484_014504, L484_014601, L484_014682, L484_014688, L484_014992, L484_015027, L484_015042, L484_015346, L484_015362, L484_015607, L484_015623, L484_015660, L484_015661, L484_015799, L484_015812, L484_015824, L484_015825, L484_015995, L484_016036, L484_016047,
L484_016048, L484_016086, L484_016166, L484_016227, L484_016393, L484_016450, L484_016542, L484_016560, L484_016637, L484_017121, L484_017122, L484_017199, L484_017394, L484_017516, L484_017694, L484_018041, L484_018220, L484_018309, L484_018420, L484_018474, L484_018608, L484_018648, L484_018710, L484_018769, L484_018804,
L484_018807, L484_018836, L484_019147, L484_019286, L484_019562, L484_019661, L484_019696, L484_019878, L484_019914, L484_019961, L484_020036, L484_020062, L484_020081, L484_020105, L484_020222, L484_020230, L484_020370, L484_020409, L484_020416, L484_020417, L484_020438, L484_020505, L484_020520, L484_020568, L484_020692,
L484_020746, L484_020770, L484_020772, L484_020850, L484_020869, L484_020874, L484_020948, L484_021072, L484_021115, L484_021133, L484_021162, L484_021220, L484_021322, L484_021412, L484_021634, L484_021719, L484_021832, L484_021853, L484_022040, L484_022237, L484_022238, L484_022248, L484_022373, L484_022522, L484_022584,
L484_022634, L484_022649, L484_022751, L484_022815, L484_022893, L484_023105, L484_023127, L484_023274, L484_023379, L484_023392, L484_023503, L484_023520, L484_023580, L484_023592, L484_023648, L484_023700, L484_023726, L484_023782, L484_023787, L484_023793, L484_023804, L484_024400, L484_024503, L484_024675, L484_024743,
L484_025064, L484_025124, L484_025279, L484_025294, L484_025379, L484_025392, L484_025410, L484_025411, L484_025424, L484_025533, L484_025534, L484_025595, L484_025620, L484_025676, L484_025707, L484_025747, L484_025844, L484_025892, L484_026205, L484_026229, L484_026242, L484_026312, L484_026348, L484_026580, L484_026613,
L484_026721, L484_026842, L484_026872, L484_026948, L484_027012, L484_027013, L484_027034, L484_027093, L484_027169, L484_027274, L484_027416, L484_027519, L484_027520, L484_027610, L484_027725, L484_027727, L484_027756, L484_027762, L484_027807, L484_027843, L484_027862, L484_027863, L484_027875, L484_027982, L484_028073,
L484_028079, L484_028083, NAC, Retrovirus-related, Salutaridinol
